Organism: Selaginella moellendorffii
Source: MapMan bin assignment (PLAZA 5.0)

Adaptor protein (1):
SMO347G0271

Regulatory protein (1):
SMO340G0180

Uncoating protein (4):
SMO169G0053, SMO239G0087, SMO337G0016, SMO340G0065

MapMan bin: Vesicle trafficking > post-Golgi trafficking > clathrin coated vesicle (CCV) machinery > CCV accessory factor activities
Identifier: 22.3.1.8
Parent bin: Vesicle trafficking > post-Golgi trafficking > clathrin coated vesicle (CCV) machinery
Child terms with annotated genes: Vesicle trafficking > post-Golgi trafficking > clathrin coated vesicle (CCV) machinery > CCV accessory factor activities > adaptor protein (ECA1/2) (1); Vesicle trafficking > post-Golgi trafficking > clathrin coated vesicle (CCV) machinery > CCV accessory factor activities > regulatory protein (MTV1) (1); Vesicle trafficking > post-Golgi trafficking > clathrin coated vesicle (CCV) machinery > CCV accessory factor activities > clathrin uncoating protein (AUL) (4)
